Solute transport > carrier-mediated transport > CDF superfamily > CDF family > iron/zinc cation transporter (Fe/Zn-CDF)
Petunia axillaris, MapMan bin assignment (PLAZA 5.0)

Identifier: 24.2.9.2.1
Parent bin: Solute transport > carrier-mediated transport > CDF superfamily > CDF family

Genes assigned to this bin (2):
- Peaxi162Scf00067g01814
- Peaxi162Scf00067g01819
